Poly-(R)-3-hydroxybutanoate biosynthesis in Thiocystis violascens DSM 198

Class: Biopolymer metabolism. Proteins placed by automatic annotation (unreviewed entries).

Other members. Genes: Thivi_3440 (I3YE92), Thivi_3441 (I3YE93)
